Glycerophospholipid metabolism in Mycoplasma cloacale ATCC 35276
Subsystem of EMBL GEMs Mycoplasma cloacale ATCC 35276, a genome-scale metabolic model of Mycoplasma cloacale ATCC 35276. It holds 78 reactions and 7 genes.
The model file names no subsystems; reactions are grouped by the subsystem or pathway that their identifiers have in BiGG, VMH, KEGG or MetaCyc, so a group may be only a fragment of its pathway.

- 2-Acyl-sn-glycero-3-phosphoethanolamine (n-C12:0) + ATP + Dodecanoate (n-C12:0) → AMP + Phosphatidylethanolamine (didodecanoyl, n-C12:0) + Diphosphate in the cytosol. 2-acyl-glycerophospho-ethanolamine acyltransferase (n-C12:0), no gene assigned.
- 2-Acyl-sn-glycero-3-phosphoethanolamine (n-C14:0) + ATP + Tetradecanoate (n-C14:0) → AMP + Phosphatidylethanolamine (ditetradecanoyl, n-C14:0) + Diphosphate in the cytosol. 2-acyl-glycerophospho-ethanolamine acyltransferase (n-C14:0), no gene assigned.
- 2-Acyl-sn-glycero-3-phosphoethanolamine (n-C14:1) + ATP + Tetradecenoate (n-C14:1) → AMP + Phosphatidylethanolamine (ditetradec-7-enoyl, n-C14:1) + Diphosphate in the cytosol. 2-acyl-glycerophospho-ethanolamine acyltransferase (n-C14:1), no gene assigned.
- 2-Acyl-sn-glycero-3-phosphoethanolamine (n-C18:1) + ATP + Octadecenoate (n-C18:1) → AMP + Phosphatidylethanolamine (dioctadec-11-enoyl, n-C18:1) + Diphosphate in the cytosol. 2-acyl-glycerophospho-ethanolamine acyltransferase (n-C18:1), no gene assigned.
- Dodecanoyl-ACP (n-C12:0ACP) + H+ + Phosphate → Acyl carrier protein + Dodecanoly-phosphate (n-C12:0) in the cytosol. Acyl-(acyl carrier protein):phosphate acyltransferase (C12:0), encoded by WP_029330620.1.
- Dodecanoly-phosphate (n-C12:0) + Glycerol 3-phosphate → 1-dodecanoyl-sn-glycerol 3-phosphate + H+ + Phosphate in the cytosol. Acyl-phosphate:glycerol-3-phosphate acyltransferase (C12:0), encoded by WP_029330503.1.
- 1-dodecanoyl-sn-glycerol 3-phosphate + Dodecanoyl-ACP (n-C12:0ACP) → Acyl carrier protein + 1,2-didodecanoyl-sn-glycerol 3-phosphate in the cytosol. 1-tetradecanoyl-sn-glycerol 3-phosphate O-acyltransferase (n-C12:0) (EC 2.3.1.51), encoded by WP_029330070.1.
- CTP + H+ + 1,2-didodecanoyl-sn-glycerol 3-phosphate → CDP-1,2-didodecanoylglycerol + Diphosphate in the cytosol. CDP-diacylglycerol synthetase (n-C12:0) (EC 2.7.7.41), encoded by WP_029330094.1 or WP_084271877.1.
- CDP-1,2-didodecanoylglycerol + Glycerol 3-phosphate → CMP + H+ + Phosphatidylglycerophosphate (didodecanoyl, n-C12:0) in the cytosol. Phosphatidylglycerol synthase (n-C12:0) (EC 2.7.8.5), encoded by WP_084271869.1.
- H+ + Myristoyl-ACP (n-C14:0ACP) + Phosphate → Acyl carrier protein + Tetradecanoyl-phosphate (n-C14:0) in the cytosol. Acyl-(acyl carrier protein):phosphate acyltransferase (C14:0), encoded by WP_029330620.1.
- Glycerol 3-phosphate + Tetradecanoyl-phosphate (n-C14:0) → 1-tetradecanoyl-sn-glycerol 3-phosphate + H+ + Phosphate in the cytosol. Acyl-phosphate:glycerol-3-phosphate acyltransferase (C14:0), encoded by WP_029330503.1.
- 1-tetradecanoyl-sn-glycerol 3-phosphate + Myristoyl-ACP (n-C14:0ACP) → Acyl carrier protein + 1,2-ditetradecanoyl-sn-glycerol 3-phosphate in the cytosol. 1-tetradecanoyl-sn-glycerol 3-phosphate O-acyltransferase (n-C14:0) (EC 2.3.1.51), encoded by WP_029330070.1.
- CTP + H+ + 1,2-ditetradecanoyl-sn-glycerol 3-phosphate → CDP-1,2-ditetradecanoylglycerol + Diphosphate in the cytosol. CDP-diacylglycerol synthetase (n-C14:0) (EC 2.7.7.41), encoded by WP_029330094.1 or WP_084271877.1.
- CDP-1,2-ditetradecanoylglycerol + Glycerol 3-phosphate → CMP + H+ + Phosphatidylglycerophosphate (ditetradecanoyl, n-C14:0) in the cytosol. Phosphatidylglycerol synthase (n-C14:0), encoded by WP_084271869.1.
- H2O + Phosphatidylglycerophosphate (ditetradecanoyl, n-C14:0) → Phosphatidylglycerol (ditetradecanoyl, n-C14:0) + Phosphate in the cytosol. Phosphatidylglycerol phosphate phosphatase (n-C14:0), no gene assigned.
- H+ + Palmitoyl-ACP (n-C16:0ACP) + Phosphate → Acyl carrier protein + Hexadecanoyl-phosphate (n-C16:0) in the cytosol. Acyl-(acyl carrier protein):phosphate acyltransferase (C16:0), encoded by WP_029330620.1.
- Glycerol 3-phosphate + Hexadecanoyl-phosphate (n-C16:0) → 1-hexadecanoyl-sn-glycerol 3-phosphate + H+ + Phosphate in the cytosol. Acyl-phosphate:glycerol-3-phosphate acyltransferase (C16:0), encoded by WP_029330503.1.
- 1-hexadecanoyl-sn-glycerol 3-phosphate + Palmitoyl-ACP (n-C16:0ACP) → Acyl carrier protein + 1,2-dihexadecanoyl-sn-glycerol 3-phosphate in the cytosol. 1-hexadecanoyl-sn-glycerol 3-phosphate O-acyltransferase (n-C16:0) (EC 2.3.1.51), encoded by WP_029330070.1.
- CTP + H+ + 1,2-dihexadecanoyl-sn-glycerol 3-phosphate → CDP-1,2-dihexadecanoylglycerol + Diphosphate in the cytosol. CDP-diacylglycerol synthetase (n-C16:0) (EC 2.7.7.41), encoded by WP_029330094.1 or WP_084271877.1.
- CDP-1,2-dihexadecanoylglycerol + Glycerol 3-phosphate → CMP + H+ + Phosphatidylglycerophosphate (dihexadecanoyl, n-C16:0) in the cytosol. Phosphatidylglycerol synthase (n-C16:0) (EC 2.7.8.5), encoded by WP_084271869.1.
- H+ + Cis-hexadec-9-enoyl-[acyl-carrier protein] (n-C16:1) + Phosphate → Acyl carrier protein + Hexadecanoyl-phosphate (n-C16:1) in the cytosol. Acyl-(acyl carrier protein):phosphate acyltransferase (C16:1), encoded by WP_029330620.1.
- Glycerol 3-phosphate + Hexadecanoyl-phosphate (n-C16:1) → 1-hexadec-9-enoyl-sn-glycerol 3-phosphate + H+ + Phosphate in the cytosol. Acyl-phosphate:glycerol-3-phosphate acyltransferase (C16:1), encoded by WP_029330503.1.
- 1-hexadec-9-enoyl-sn-glycerol 3-phosphate + Cis-hexadec-9-enoyl-[acyl-carrier protein] (n-C16:1) → Acyl carrier protein + 1,2-dihexadec-9-enoyl-sn-glycerol 3-phosphate in the cytosol. 1-hexadec-7-enoyl-sn-glycerol 3-phosphate O-acyltransferase (n-C16:1) (EC 2.3.1.51), encoded by WP_029330070.1.
- H+ + Octadecanoyl-ACP (n-C18:0ACP) + Phosphate → Acyl carrier protein + Octadecanoyl-phosphate (n-C18:0) in the cytosol. Acyl-(acyl carrier protein):phosphate acyltransferase (C18:0), encoded by WP_029330620.1.
- Glycerol 3-phosphate + Octadecanoyl-phosphate (n-C18:0) → 1-octadecanoyl-sn-glycerol 3-phosphate + H+ + Phosphate in the cytosol. Acyl-phosphate:glycerol-3-phosphate acyltransferase (C18:0), encoded by WP_029330503.1.
- 1-octadecanoyl-sn-glycerol 3-phosphate + Octadecanoyl-ACP (n-C18:0ACP) → Acyl carrier protein + 1,2-dioctadecanoyl-sn-glycerol 3-phosphate in the cytosol. 1-octadecanoyl-sn-glycerol 3-phosphate O-acyltransferase (n-C18:0) (EC 2.3.1.51), encoded by WP_029330070.1.
- CTP + H+ + 1,2-dioctadecanoyl-sn-glycerol 3-phosphate → CDP-1,2-dioctadecanoylglycerol + Diphosphate in the cytosol. CDP-diacylglycerol synthetase (n-C18:0) (EC 2.7.7.41), encoded by WP_029330094.1 or WP_084271877.1.
- CDP-1,2-dioctadecanoylglycerol + Glycerol 3-phosphate → CMP + H+ + Phosphatidylglycerophosphate (dioctadecanoyl, n-C18:0) in the cytosol. Phosphatidylglycerol synthase (n-C18:0) (EC 2.7.8.5), encoded by WP_084271869.1.
- H2O + Phosphatidylglycerophosphate (dioctadecanoyl, n-C18:0) → Phosphatidylglycerol (dioctadecanoyl, n-C18:0) + Phosphate in the cytosol. Phosphatidylglycerol phosphate phosphatase (n-C18:0) (EC 3.1.3.27), no gene assigned.
- H+ + Cis-octadec-11-enoyl-[acyl-carrier protein] (n-C18:1) + Phosphate → Acyl carrier protein + Octadecanoyl-phosphate (n-C18:1) in the cytosol. Acyl-(acyl carrier protein):phosphate acyltransferase (C18:1), encoded by WP_029330620.1.
- Glycerol 3-phosphate + Octadecanoyl-phosphate (n-C18:1) → 1-octadec-11-enoyl-sn-glycerol 3-phosphate + H+ + Phosphate in the cytosol. Acyl-phosphate:glycerol-3-phosphate acyltransferase (C18:1), encoded by WP_029330503.1.
- 1-octadec-11-enoyl-sn-glycerol 3-phosphate + Cis-octadec-11-enoyl-[acyl-carrier protein] (n-C18:1) → Acyl carrier protein + 1,2-dioctadec-11-enoyl-sn-glycerol 3-phosphate in the cytosol. 1-octadec-7-enoyl-sn-glycerol 3-phosphate O-acyltransferase (n-C18:1) (EC 2.3.1.51), encoded by WP_029330070.1.
- CTP + H+ + 1,2-dioctadec-11-enoyl-sn-glycerol 3-phosphate → CDP-1,2-dioctadec-11-enoylglycerol + Diphosphate in the cytosol. CDP-diacylglycerol synthetase (n-C18:1) (EC 2.7.7.41), encoded by WP_029330094.1 or WP_084271877.1.
- CDP-1,2-dioctadec-11-enoylglycerol + Glycerol 3-phosphate → CMP + H+ + Phosphatidylglycerophosphate (dioctadec-11-enoyl, n-C18:1) in the cytosol. Phosphatidylglycerol synthase (n-C18:1) (EC 2.7.8.5), encoded by WP_084271869.1.
- H2O + Phosphatidylglycerophosphate (dioctadec-11-enoyl, n-C18:1) → Phosphatidylglycerol (dioctadec-11-enoyl, n-C18:1) + Phosphate in the cytosol. Phosphatidylglycerol phosphate phosphatase (n-C18:1) (EC 3.1.3.27), no gene assigned.
- 2-hexadecanoyl-sn-glycerol 3-phosphate + H2O → Glycerol 3-phosphate + 2 H+ + Hexadecanoate (n-C16:0) in the cytosol. Lysophospholipase L2 (2-acylglycerophosphotidate, n-C16:0) (EC 3.1.1.5), no gene assigned.
- Dodecanoyl-ACP (n-C12:0ACP) + Glycerol 3-phosphate → 1-dodecanoyl-sn-glycerol 3-phosphate + Acyl carrier protein in the cytosol. Glycerol-3-phosphate acyltransferase (C12:0) (EC 2.3.1.15), encoded by WP_029330620.1.
- Glycerol 3-phosphate + Myristoyl-ACP (n-C14:0ACP) → 1-tetradecanoyl-sn-glycerol 3-phosphate + Acyl carrier protein in the cytosol. Glycerol-3-phosphate acyltransferase (C14:0) (EC 2.3.1.15), encoded by WP_029330620.1.
- Glycerol 3-phosphate + Palmitoyl-ACP (n-C16:0ACP) → 1-hexadecanoyl-sn-glycerol 3-phosphate + Acyl carrier protein in the cytosol. Glycerol-3-phosphate acyltransferase (C16:0) (EC 2.3.1.15), encoded by WP_029330620.1.
- Glycerol 3-phosphate + Cis-hexadec-9-enoyl-[acyl-carrier protein] (n-C16:1) → 1-hexadec-9-enoyl-sn-glycerol 3-phosphate + Acyl carrier protein in the cytosol. Glycerol-3-phosphate acyltransferase (C16:1) (EC 2.3.1.15), encoded by WP_029330620.1.
- Glycerol 3-phosphate + Octadecanoyl-ACP (n-C18:0ACP) → 1-octadecanoyl-sn-glycerol 3-phosphate + Acyl carrier protein in the cytosol. Glycerol-3-phosphate acyltransferase (C18:0) (EC 2.3.1.15), encoded by WP_029330620.1.
- Glycerol 3-phosphate + Cis-octadec-11-enoyl-[acyl-carrier protein] (n-C18:1) → 1-octadec-11-enoyl-sn-glycerol 3-phosphate + Acyl carrier protein in the cytosol. Glycerol-3-phosphate acyltransferase (C18:1) (EC 2.3.1.15), encoded by WP_029330620.1.
- Glycerol 3-phosphate + NAD+ ⇌ Dihydroxyacetone phosphate + H+ + NADH in the cytosol. Glycerol-3-phosphate dehydrogenase (NAD) (EC 1.1.1.94), encoded by WP_029330321.1.
- 2-Acyl-sn-glycero-3-phosphoethanolamine (n-C16:0) + ATP + Hexadecanoate (n-C16:0) → AMP + Phosphatidylethanolamine (dihexadecanoyl, n-C16:0) + Diphosphate in the cytosol. 2-acyl-glycerophospho-ethanolamine acyltransferase (n-C16:0) (EC 2.3.1.40), no gene assigned.
- 2-hexadec-9-enoyl-sn-glycerol 3-phosphate + H2O → Glycerol 3-phosphate + 2 H+ + Hexadecenoate (n-C16:1) in the cytosol. Lysophospholipase L2 (2-acylglycerophosphotidate, n-C16:1), no gene assigned.
- 2-Acyl-sn-glycero-3-phosphoethanolamine (n-C16:1) + ATP + Hexadecenoate (n-C16:1) → AMP + Phosphatidylethanolamine (dihexadec-9enoyl, n-C16:1) + Diphosphate in the cytosol. 2-acyl-glycerophospho-ethanolamine acyltransferase (n-C16:1), no gene assigned.
- 2-octadecanoyl-sn-glycerol 3-phosphate + H2O → Glycerol 3-phosphate + 2 H+ + Octadecanoate (n-C18:0) in the cytosol. Lysophospholipase L2 (2-acylglycerophosphotidate, n-C18:0) (EC 3.1.1.5), no gene assigned.
- 2-Acyl-sn-glycero-3-phosphoethanolamine (n-C18:0) + ATP + Octadecanoate (n-C18:0) → AMP + Phosphatidylethanolamine (dioctadecanoyl, n-C18:0) + Diphosphate in the cytosol. 2-acyl-glycerophospho-ethanolamine acyltransferase (n-C18:0) (EC 2.3.1.40), no gene assigned.
- H2O + Phosphatidylglycerophosphate (didodecanoyl, n-C12:0) → Phosphatidylglycerol (didodecanoyl, n-C12:0) + Phosphate in the periplasm. Phosphatidylglycerol phosphate phosphatase (periplasm, n-C14:0) (EC 3.1.3.27), no gene assigned.
- H2O + Phosphatidylglycerol (didodecanoyl, n-C12:0) → 1-Acyl-sn-glycero-3-phosphoglycerol (n-C12:0) + Dodecanoate (n-C12:0) + H+ in the periplasm. Phospholipase A2 (phosphatidylglycerol, n-C12:0) (periplasm), no gene assigned.
- 1-Acyl-sn-glycero-3-phosphoglycerol (n-C12:0) + H2O → Dodecanoate (n-C12:0) + Glycerophosphoglycerol + H+ in the periplasm. Lysophospholipase L1 (2-acylglycerophosphoglycerol, n-C12:0) (periplasm), no gene assigned.
- Glycerophosphoglycerol + H2O → Glycerol + Glycerol 3-phosphate + H+ in the periplasm. Glycerophosphodiester phosphodiesterase (Glycerophosphoglycerol) (EC 3.1.4.46), no gene assigned.
- 2 Phosphatidylglycerol (ditetradecanoyl, n-C14:0) ⇌ Cardiolipin (tetratetradecanoyl, n-C14:0) + Glycerol in the periplasm. Cardiolipin synthase (periplasmic, n-C14:0), no gene assigned.
- Cardiolipin (tetratetradecanoyl, n-C14:0) + H2O → H+ + 1,2-ditetradecanoyl-sn-glycerol 3-phosphate + Phosphatidylglycerol (ditetradecanoyl, n-C14:0) in the periplasm. Cardiolipin hydrolase (periplasm, n-C14:0), no gene assigned.
- H2O + 1,2-ditetradecanoyl-sn-glycerol 3-phosphate → 1-tetradecanoyl-sn-glycerol 3-phosphate + H+ + Tetradecanoate (n-C14:0) in the periplasm. Phospholipase A2 (phosphatidate, n-C14:0) (periplasm) (EC 3.1.1.4), no gene assigned.
- 1-tetradecanoyl-sn-glycerol 3-phosphate + H2O → Glycerol 3-phosphate + H+ + Tetradecanoate (n-C14:0) in the periplasm. Lysophospholipase L1 (2-acylglycerophosphotidate, n-C14:0) (periplasm) (EC 3.1.1.5), no gene assigned.
- H2O + Phosphatidylglycerophosphate (ditetradecanoyl, n-C14:0) → Phosphatidylglycerol (ditetradecanoyl, n-C14:0) + Phosphate in the periplasm. Phosphatidylglycerol phosphate phosphatase (periplasm, n-C14:0), no gene assigned.
- H2O + Phosphatidylglycerophosphate (dihexadecanoyl, n-C16:0) → Phosphatidylglycerol (dihexadecanoyl, n-C16:0) + Phosphate in the periplasm. Phosphatidylglycerol phosphate phosphatase (periplasm, n-C16:0) (EC 3.1.3.27), no gene assigned.
- H2O + Phosphatidylglycerol (dihexadecanoyl, n-C16:0) → 1-Acyl-sn-glycero-3-phosphoglycerol (n-C16:0) + H+ + Hexadecanoate (n-C16:0) in the periplasm. Phospholipase A2 (phosphatidylglycerol, n-C16:0) (periplasm), no gene assigned.
- 1-Acyl-sn-glycero-3-phosphoglycerol (n-C16:0) + H2O → Glycerophosphoglycerol + H+ + Hexadecanoate (n-C16:0) in the periplasm. Lysophospholipase L1 (2-acylglycerophosphoglycerol, n-C16:0) (periplasm), no gene assigned.
- H2O + 1,2-dihexadecanoyl-sn-glycerol 3-phosphate → 2-hexadecanoyl-sn-glycerol 3-phosphate + Hexadecanoate (n-C16:0) in the periplasm. Phospholipase A1 (phosphatidate, n-C16:0) (periplasm) (EC 3.1.1.32), no gene assigned.
- H2O + 1,2-dihexadec-9-enoyl-sn-glycerol 3-phosphate → 2-hexadec-9-enoyl-sn-glycerol 3-phosphate + Hexadecenoate (n-C16:1) in the periplasm. Phospholipase A1 (phosphatidate, n-C16:1) (periplasm), no gene assigned.
- H2O + 1,2-dioctadecanoyl-sn-glycerol 3-phosphate → 2-octadecanoyl-sn-glycerol 3-phosphate + Octadecanoate (n-C18:0) in the periplasm. Phospholipase A1 (phosphatidate, n-C18:0) (periplasm) (EC 3.1.1.32), no gene assigned.
- H2O + Phosphatidylethanolamine (didodecanoyl, n-C12:0) → 2-Acyl-sn-glycero-3-phosphoethanolamine (n-C12:0) + Dodecanoate (n-C12:0) + H+ in the periplasm. Phospholipase A1 (phosphatidylethanolamine, n-C12:0) (periplasm), no gene assigned.
- H2O + Phosphatidylethanolamine (ditetradecanoyl, n-C14:0) → 2-Acyl-sn-glycero-3-phosphoethanolamine (n-C14:0) + H+ + Tetradecanoate (n-C14:0) in the periplasm. Phospholipase A1 (phosphatidylethanolamine, n-C14:0) (periplasm), no gene assigned.
- H2O + Phosphatidylethanolamine (ditetradec-7-enoyl, n-C14:1) → 2-Acyl-sn-glycero-3-phosphoethanolamine (n-C14:1) + H+ + Tetradecenoate (n-C14:1) in the periplasm. Phospholipase A1 (phosphatidylethanolamine, n-C14:1) (periplasm), no gene assigned.
- H2O + Phosphatidylethanolamine (dihexadecanoyl, n-C16:0) → 2-Acyl-sn-glycero-3-phosphoethanolamine (n-C16:0) + H+ + Hexadecanoate (n-C16:0) in the periplasm. Phospholipase A1 (phosphatidylethanolamine, n-C16:0) (periplasm) (EC 3.1.1.32), no gene assigned.
- H2O + Phosphatidylethanolamine (dihexadec-9enoyl, n-C16:1) → 2-Acyl-sn-glycero-3-phosphoethanolamine (n-C16:1) + H+ + Hexadecenoate (n-C16:1) in the periplasm. Phospholipase A1 (phosphatidylethanolamine, n-C16:1) (periplasm), no gene assigned.
- H2O + Phosphatidylethanolamine (dioctadecanoyl, n-C18:0) → 2-Acyl-sn-glycero-3-phosphoethanolamine (n-C18:0) + H+ + Octadecanoate (n-C18:0) in the periplasm. Phospholipase A1 (phosphatidylethanolamine, n-C18:0) (periplasm) (EC 3.1.1.32), no gene assigned.
- H2O + Phosphatidylethanolamine (dioctadec-11-enoyl, n-C18:1) → 2-Acyl-sn-glycero-3-phosphoethanolamine (n-C18:1) + H+ + Octadecenoate (n-C18:1) in the periplasm. Phospholipase A1 (phosphatidylethanolamine, n-C18:1) (periplasm), no gene assigned.
- H2O + 1,2-didodecanoyl-sn-glycerol 3-phosphate → 1-dodecanoyl-sn-glycerol 3-phosphate + Dodecanoate (n-C12:0) + H+ in the periplasm. Phospholipase A2 (phosphatidate, n-C12:0) (periplasm) (EC 3.1.1.4), no gene assigned.
- 1-dodecanoyl-sn-glycerol 3-phosphate + H2O → Dodecanoate (n-C12:0) + Glycerol 3-phosphate + H+ in the periplasm. Lysophospholipase L1 (2-acylglycerophosphotidate, n-C12:0) (periplasm) (EC 3.1.1.5), no gene assigned.
- H2O + 1,2-dioctadec-11-enoyl-sn-glycerol 3-phosphate → 1-octadec-11-enoyl-sn-glycerol 3-phosphate + H+ + Octadecenoate (n-C18:1) in the periplasm. Phospholipase A2 (phosphatidate, n-C18:1) (periplasm), no gene assigned.
- 1-octadec-11-enoyl-sn-glycerol 3-phosphate + H2O → Glycerol 3-phosphate + H+ + Octadecenoate (n-C18:1) in the periplasm. Lysophospholipase L1 (2-acylglycerophosphotidate, n-C18:1) (periplasm), no gene assigned.
- H2O + Phosphatidylglycerol (dioctadecanoyl, n-C18:0) → 1-Acyl-sn-glycero-3-phosphoglycerol (n-C18:0) + H+ + Octadecanoate (n-C18:0) in the periplasm. Phospholipase A2 (phosphatidylglycerol, n-C18:0) (periplasm), no gene assigned.
- 1-Acyl-sn-glycero-3-phosphoglycerol (n-C18:0) + H2O → Glycerophosphoglycerol + H+ + Octadecanoate (n-C18:0) in the periplasm. Lysophospholipase L1 (2-acylglycerophosphoglycerol, n-C18:0) (periplasm), no gene assigned.
- H2O + Phosphatidylglycerol (dioctadec-11-enoyl, n-C18:1) → 1-Acyl-sn-glycero-3-phosphoglycerol (n-C18:1) + H+ + Octadecenoate (n-C18:1) in the periplasm. Phospholipase A2 (phosphatidylglycerol, n-C18:1) (periplasm), no gene assigned.
- 1-Acyl-sn-glycero-3-phosphoglycerol (n-C18:1) + H2O → Glycerophosphoglycerol + H+ + Octadecenoate (n-C18:1) in the periplasm. Lysophospholipase L1 (2-acylglycerophosphoglycerol, n-C18:1) (periplasm), no gene assigned.

Genes: WP_029330620.1, WP_029330070.1, WP_029330503.1, WP_029330094.1, WP_084271877.1, WP_029330321.1, WP_084271869.1